A6IT15
Organism: Rattus norvegicus (translated from human by orthology)
Modification: phosphorylation
Evidence: text mining, prediction, high-throughput screens or automatic expansion of pathway diagrams; not curated as such by hand; the effect may be indirect

Proteins and sites reported downstream:
- Neurod1: Ser274 [PhosphoNetworks]